LPS lipid A biosynthesis in Neisseria animalis

Class: Bacterial outer membrane biogenesis. Proteins placed by automatic annotation (unreviewed entries).

Member: UDP-N-acetylglucosamine diphosphorylase (EC 2.7.7.23); glucosamine-1-phosphate N-acetyltransferase (EC 2.3.1.157). Genes: glmU (D0T90_04485, A0A5P3MTL8)
  N-acetyl-alpha-D-glucosamine 1-phosphate + UTP + H(+) = UDP-N-acetyl-alpha-D-glucosamine + diphosphate [RHEA:13509]
  alpha-D-glucosamine 1-phosphate + acetyl-CoA = N-acetyl-alpha-D-glucosamine 1-phosphate + CoA + H(+) [RHEA:13725]
Member: UDP-3-O-(3-hydroxymyristoyl)glucosamine N-acyltransferase (EC 2.3.1.191). Genes: lpxD (D0T90_03975, A0A5P3MTM8)
  a UDP-3-O-[(3R)-3-hydroxyacyl]-alpha-D-glucosamine + a (3R)-hydroxyacyl-[ACP] = a UDP-2-N,3-O-bis[(3R)-3-hydroxyacyl]-alpha-D-glucosamine + holo-[ACP] + H(+) [RHEA:53836]
Member: lipid-A-disaccharide synthase (EC 2.4.1.182). Genes: lpxB (D0T90_03940, A0A5P3MTL1)
  a lipid X + a UDP-2-N,3-O-bis[(3R)-3-hydroxyacyl]-alpha-D-glucosamine = a lipid A disaccharide + UDP + H(+) [RHEA:67828]
